MapMan bin: Cell cycle organisation > cell cycle control > cyclin-dependent regulation > cyclin-dependent protein kinase complex > catalytic component CDKG
Species: Eucalyptus grandis
Database: MapMan bin assignment (PLAZA 5.0)
Identifier: 13.1.1.2.7
Parent bin: Cell cycle organisation > cell cycle control > cyclin-dependent regulation > cyclin-dependent protein kinase complex

Genes assigned to this bin (2):
- LOC104433648 (cyclin-dependent kinase G-2)
- LOC104426183 (cyclin-dependent kinase G-2)
